Phytohormone action > strigolactone > biosynthesis > carotenoid cleavage dioxygenase (CCD7)
Dioscorea dumetorum, MapMan bin assignment (PLAZA 5.0)

Identifier: 11.9.1.2
Parent bin: Phytohormone action > strigolactone > biosynthesis

Genes assigned to this bin (1):
- DDU643G0017
